One subsystem of EMBL GEMs Agrococcus baldri IAM 15147, a genome-scale metabolic model of Agrococcus baldri IAM 15147: 4 reactions and 4 genes.
The model file names no subsystems; reactions are grouped by the subsystem or pathway that their identifiers have in BiGG, VMH, KEGG or MetaCyc, so a group may be only a fragment of its pathway.

1. Aldehyde dehydrogenase  formaldehyde  NAD, EC 1.2.1.46
   Formaldehyde + H2O + NAD+ → Formate + 2 H+ + NADH  (cytosol)
   Genes: WP_092914906.1 or WP_092917258.1 or WP_092919191.1

2. BMNMSHS
   Mycothiol (reduced) + Bimane → 2 H+ + Bimane conjugated mycothiol (mtb)  (cytosol)

3. Cys-1D-myo-inositol 2-deoxy-D-glucopyranoside synthase
   ATP + L-Cysteine + 1D-myo-inositol 2-deoxy-D-glucopyranoside → AMP + 2 H+ + Diphosphate + Cys-1D-myo-inositol 2-deoxy-D-glucopyranoside  (cytosol)
   Genes: WP_092919391.1

4. FETRANS
   Iron(II) mycobactin T ⇌ Fe2+ + Mycobactin T  (cytosol)

Genes: WP_092914906.1, WP_092917258.1, WP_092919191.1, WP_092919391.1

Subsystem: Redox Metabolism